Organism: Candidatus Velamenicoccus archaeovorus. Proteins placed by automatic annotation (unreviewed entries).

Sub-pathway: L-leucine from 3-methyl-2-oxobutanoate
Step 1 of 4: 2-isopropylmalate synthase (EC 2.3.3.13). Genes: leuA (BU251_00935, A0A410P2S4)
  3-methyl-2-oxobutanoate + acetyl-CoA + H2O = (2S)-2-isopropylmalate + CoA + H(+) [RHEA:21524]
Step 2 of 4: 3-isopropylmalate dehydratase (EC 4.2.1.33). Genes: leuD (BU251_03250, A0A410P3P1), leuD (BU251_05385, A0A410P506), leuC (BU251_05390, A0A410P5E9), leuC (BU251_03240, A0A410P744)
  (2R,3S)-3-isopropylmalate = (2S)-2-isopropylmalate [RHEA:32287]
Step 4 of 4: branched-chain-amino-acid transaminase (EC 2.6.1.42). Genes: ilvE (BU251_06200, A0A410P567)
  L-leucine + 2-oxoglutarate = 4-methyl-2-oxopentanoate + L-glutamate [RHEA:18321]
  L-valine + 2-oxoglutarate = 3-methyl-2-oxobutanoate + L-glutamate [RHEA:24813]
  L-isoleucine + 2-oxoglutarate = (S)-3-methyl-2-oxopentanoate + L-glutamate [RHEA:24801]

Pathway: L-leucine biosynthesis (amino-acid biosynthesis) in Candidatus Velamenicoccus archaeovorus.
